# Amino acid metabolism > biosynthesis > serine family > cysteine > O-acetylserine sulfydrylase (OASS)

Organism: Zea mays
Source: MapMan bin assignment (PLAZA 5.0)

Genes assigned to this bin (3):
- LOC100272829 (Cysteine synthase mitochondrial)
- LOC100280321 (cysteine synthase 1)
- LOC542438 (cysteine synthase 2)

Identifier: 4.1.4.2.2
Parent bin: Amino acid metabolism > biosynthesis > serine family > cysteine
